Organism: Zea mays CML277
Source: MaizeGDB_E2P2_CML277 E2P2 pathway table (computationally predicted pathway/genome database)

Reaction steps:
1. L-tryptophan + pyruvate <=> L-alanine + (indol-3-yl)pyruvate (EC 2.6.1.99)
   enzyme: L-tryptophan--pyruvate aminotransferase, encoded by Zm00024ab124200, Zm00024ab343990
2. (indol-3-yl)pyruvate + NADPH + dioxygen + H+ => (indol-3-yl)acetate + CO2 + NADP+ + H2O (EC 1.14.13.168)
   enzyme: indole-3-pyruvate monooxygenase, encoded by Zm00024ab004970, Zm00024ab030850, Zm00024ab031610, Zm00024ab090820, Zm00024ab098340, Zm00024ab099660, Zm00024ab099670, Zm00024ab121360, Zm00024ab137710, Zm00024ab161300, Zm00024ab171540, Zm00024ab269520, Zm00024ab312100, Zm00024ab339900, Zm00024ab347150, Zm00024ab369890, Zm00024ab404650, Zm00024ab418610, Zm00024ab429380

Genes (21): Zm00024ab124200, Zm00024ab343990, Zm00024ab004970, Zm00024ab030850, Zm00024ab031610, Zm00024ab090820, Zm00024ab098340, Zm00024ab099660, Zm00024ab099670, Zm00024ab121360, Zm00024ab137710, Zm00024ab161300, Zm00024ab171540, Zm00024ab269520, Zm00024ab312100, Zm00024ab339900, Zm00024ab347150, Zm00024ab369890, Zm00024ab404650, Zm00024ab418610, Zm00024ab429380

Pathway name: indole-3-acetate biosynthesis I

Identifier: PWYDQC-4
Synonyms: auxin biosynthesis; IPA auxin biosynthesis; IAA biosynthesis I; indole-3-acetic acid biosynthesis I
Pathway class: Auxin Biosynthesis
Evidence in the reference record: computational

Summary (from the reference record of this pathway):
The phytohormone family of auxins regulates many plant biological processes including cell division, elongation, differentiation, root initiation, tropic responses, flowering, fruit ripening, and senescence [PMID 15749753]. Indole-3-acetic acid (IAA) is the most abundant natural plant auxin. This is the main tryptophan-dependent pathway for auxin biosynthesis in Arabidopsis thaliana and most likely other plants as well [PMID 22025724, 22155950]. Prior to the work of [PMID 22025724], each of the 2 reactions in this pathway were believed to participate in separate tryptophan-dependent pathways for auxin synthesis, one involving indole-3-pyruvate (IPA) and one involving a tryptamine intermediate (see indole-3-acetate biosynthesis II for a diagram that integrates the various pathway that have been suggested for IAA biosynthesis). However, it has now been shown that both enzymes participate in a simple pathway that generates indole-3-acetate from L-tryptophan in two steps [PMID 22025724]. Studies of Arabidopsis mutants indicate that indole acetaldehyde, previously considered an intermediate in the conversion of IPA to IAA, is not formed [PMID 22025724]. The pathway has been confirmed in several ways, including expression of the Arabidopsis YUC2 protein in E coli [PMID 22025724]. Mutations in the orthologous maize genes spi1 and vt2 greatly reduce auxin levels and have severe phenotypes, indicating that this pathway is important in maize as well [PMID 18799737, 21335375]. Double spi1/vt2 mutants have the same reduction in auxin levels as the vt2 single mutant, supporting the conclusion that these genes function in the same pathway [PMID 21335375].
